# mTOR signaling pathway - Struthio camelus australis (South African ostrich)
KEGG pathway scam04150
Organism: Struthio camelus australis (South African ostrich) (Eukaryotes > Animals > Birds > Palaeognathae)
Derived from the reference map by orthology, which does not show that the pathway is active here.
Class: Environmental Information Processing > Signal transduction

## Interactions and regulation (reference wiring, genes placed by orthology)
Key: -> activation, -| inhibition, => induced expression, =| repressed expression, --- binding, -+- dissociation, ..> indirect effect, -/- lost interaction, ... state change.
L-Leucine -| SESN2
SESN2 -| MIOS group (MIOS, SEH1L, WDR24, WDR59, SEC13)
MIOS group -| DEPDC5/NPRL2/NPRL3
DEPDC5/NPRL2/NPRL3 -| 104137806 [RRAGA_B]
104137806 [RRAGA_B] --- RRAGD/RRAGC
AMP -> PRKAA1/PRKAA2
PRKAA1/PRKAA2 -> the complex of TSC1/TSC2 + TBC1D7 (phosphorylation)
PRKAA1/PRKAA2 -| MTOR (phosphorylation)
the complex of TSC1/TSC2 + TBC1D7 -| RHEB
RHEB -> MTOR
MTOR --- MLST8; TELO2; RPTOR; TTI1
MTOR -> CLIP1; GRB10; LPIN3/LPIN1/LPIN2; RPS6KB1/104151153 [RPS6KB] (phosphorylation)
MTOR -| ULK1/ULK2; EIF4EBP1 (phosphorylation)
TELO2 --- TTI1
EIF4EBP1 -| EIF4E2/EIF4E/104154187 [EIF4E]
RPS6KB1/104151153 [RPS6KB] -> EIF4B; RPS6 (phosphorylation)
the complex of STK11 + STRADA/STRADB + CAB39L/CAB39 -> PRKAA1/PRKAA2 (phosphorylation)
SLC38A9 -> LAMTOR3/LAMTOR5
LAMTOR3/LAMTOR5 -> the complex of 104137806 [RRAGA_B] + RRAGD/RRAGC
the complex of 104137806 [RRAGA_B] + RRAGD/RRAGC -> MTOR
ATP6V1A group (ATP6V1A, ATP6V1B2, ATP6V1C2, ATP6V1C1, ATP6V1D, ATP6V1E1, ATP6V1G1, ATP6V1G3, ATP6V1H, 104139752 [ATPeV1A]) -> LAMTOR3/LAMTOR5
FNIP1/FNIP2 --- FLCN
the complex of FLCN + FNIP1/FNIP2 -> the complex of 104137806 [RRAGA_B] + RRAGD/RRAGC
SKP2 -| 104137806 [RRAGA_B] (ubiquitination)
RNF152 -| 104137806 [RRAGA_B] (ubiquitination)
WNT2B group (WNT2B, WNT2, WNT3A, WNT3, WNT4, WNT5A, WNT5B, WNT7A, WNT7B, WNT8A, WNT8B, WNT9A, WNT9B, WNT10A, WNT11, WNT16, 104150707 [WNT4], 104152361 [WNT11]) -> the complex of FZD7 group (FZD7, FZD2, FZD3, FZD4, FZD5, FZD6, FZD9, FZD10) + LRP5/LRP6
the complex of FZD7 group + LRP5/LRP6 -> DVL3/DVL1
DVL3/DVL1 -| GSK3B
GSK3B -> the complex of TSC1/TSC2 + TBC1D7 (phosphorylation)
FZD7 group --- LRP5/LRP6
TNFRSF1A -> IKBKB
IKBKB -| the complex of TSC1/TSC2 + TBC1D7 (phosphorylation)
DEPTOR/104141538 [DEPTOR] -| MTOR
PTEN -| Phosphatidylinositol-3,4,5-trisphosphate (phosphorylation)
Phosphatidylinositol-3,4,5-trisphosphate -> PDPK1
PDPK1 -> AKT3/AKT2/AKT1 (phosphorylation)
AKT3/AKT2/AKT1 -> CHUK
AKT3/AKT2/AKT1 -| the complex of TSC1/TSC2 + TBC1D7 (phosphorylation)
CHUK -> MTOR (phosphorylation)
MTOR --- RICTOR
MTOR -> RHOA; PRKCA/PRKCB; 104153137 [SGK1] (phosphorylation)
RICTOR --- MAPKAP1; PRR5L/PRR5
IGF1/INS -> IGF1R/INSR
IGF1R/INSR -> GRB2; IRS1
GRB2 -> SOS2/SOS1
SOS2/SOS1 -> HRAS/KRAS/NRAS
HRAS/KRAS/NRAS -> BRAF/RAF1
BRAF/RAF1 -> MAP2K1/MAP2K2 (phosphorylation)
MAP2K1/MAP2K2 -> MAPK1 (phosphorylation)
MAPK1 -> RPS6KA1 group (RPS6KA1, RPS6KA6, RPS6KA2, RPS6KA3) (phosphorylation)
MAPK1 -| the complex of TSC1/TSC2 + TBC1D7 (phosphorylation)
RPS6KA1 group -| the complex of TSC1/TSC2 + TBC1D7 (phosphorylation)
IRS1 -> PIK3CA group (PIK3CA, PIK3CB, PIK3CD, PIK3R2, PIK3R1, PIK3R3) (phosphorylation)
PIK3CA group -> Phosphatidylinositol-3,4,5-trisphosphate
PIK3CA group -> MTOR (phosphorylation)
GRB10 -| IGF1R/INSR
RPS6KB1/104151153 [RPS6KB] -| IRS1 (phosphorylation)

## Genes
SLC7A5 (104140933): large neutral amino acids transporter small subunit 1 [K13780]
SLC38A9 (104146904): putative sodium-coupled neutral amino acid transporter 9 [K14995]
104139752: V-type proton ATPase catalytic subunit A-like [K02145; EC 7.1.2.2]
ATP6V1A (104153664): V-type proton ATPase catalytic subunit A [K02145; EC 7.1.2.2]
ATP6V1B2 (104145919): V-type proton ATPase subunit B, brain isoform [K02147]
ATP6V1C2 (104139737): V-type proton ATPase subunit C 2 isoform X1 [K02148]
ATP6V1C1 (104148957): V-type proton ATPase subunit C 1 [K02148]
ATP6V1D (104140237): V-type proton ATPase subunit D [K02149]
ATP6V1E1 (104147266): V-type proton ATPase subunit E 1 [K02150]
ATP6V1G1 (104139782): V-type proton ATPase subunit G 1 [K02152]
ATP6V1G3 (104140841): V-type proton ATPase subunit G 3 [K02152]
ATP6V1H (104143197): V-type proton ATPase subunit H [K02144]
LAMTOR3 (104153493): ragulator complex protein LAMTOR3 [K04370]
LAMTOR5 (104142571): ragulator complex protein LAMTOR5 [K16344]
FLCN (104150818): folliculin [K09594]
FNIP1 (104146877): folliculin-interacting protein 1 isoform X1 [K20400]
FNIP2 (104145567): folliculin-interacting protein 2 isoform X1 [K20401]
104137806: ras-related GTP-binding protein A [K16185]
RRAGD (104139928): ras-related GTP-binding protein D isoform X1 [K16186]
RRAGC (104151537): ras-related GTP-binding protein C [K16186]
SESN2 (104152393): LOW QUALITY PROTEIN: sestrin-2 [K20394]
GATSL2 (104146208): GATS-like protein 2 [K23081]
MIOS (104143674): WD repeat-containing protein mio [K20407]
SEH1L (104151307): nucleoporin SEH1 [K14299]
WDR24 (104147549): WD repeat-containing protein 24 [K20408]
WDR59 (104147100): WD repeat-containing protein 59 isoform X1 [K20409]
SEC13 (104148116): LOW QUALITY PROTEIN: protein SEC13 homolog [K14004]
DEPDC5 (104152192): DEP domain-containing protein 5 isoform X1 [K20404]
NPRL2 (104147031): nitrogen permease regulator 2-like protein [K20405]
NPRL3 (104143905): nitrogen permease regulator 3-like protein isoform X1 [K20406]
SKP2 (104147787): S-phase kinase-associated protein 2 isoform X1 [K03875]
RNF152 (104153863): E3 ubiquitin-protein ligase RNF152 [K15705; EC 2.3.2.27]
RPTOR (104149177): regulatory-associated protein of mTOR isoform X1 [K07204]
MTOR (104141871): serine/threonine-protein kinase mTOR [K07203; EC 2.7.11.1]
DEPTOR (104149302): DEP domain-containing mTOR-interacting protein [K20402]
104141538: DEP domain-containing mTOR-interacting protein-like [K20402]
MLST8 (104139139): target of rapamycin complex subunit LST8 [K08266]
TELO2 (104142274): telomere length regulation protein TEL2 homolog [K11137]
TTI1 (104140758): LOW QUALITY PROTEIN: TELO2-interacting protein 1 homolog [K20403]
CLIP1 (104138784): CAP-Gly domain-containing linker protein 1 isoform X1 [K10421]
GRB10 (104148660): growth factor receptor-bound protein 10 isoform X1 [K20064]
LPIN3 (104141706): phosphatidate phosphatase LPIN3 [K15728; EC 3.1.3.4]
LPIN1 (104141839): phosphatidate phosphatase LPIN1 [K15728; EC 3.1.3.4]
LPIN2 (104139095): phosphatidate phosphatase LPIN2 isoform X1 [K15728; EC 3.1.3.4]
ULK1 (104138909): serine/threonine-protein kinase ULK1 [K21357; EC 2.7.11.1]
ULK2 (104142789): serine/threonine-protein kinase ULK2 [K08269; EC 2.7.11.1]
EIF4EBP1 (104148749): eukaryotic translation initiation factor 4E-binding protein 1 [K07205]
EIF4E2 (104148830): eukaryotic translation initiation factor 4E type 2 isoform X1 [K03259]
EIF4E (104153425): eukaryotic translation initiation factor 4E [K03259]
104154187: eukaryotic translation initiation factor 4E-like [K03259]
104151153: ribosomal protein S6 kinase beta-2-like [K04688; EC 2.7.11.1]
RPS6KB1 (104142771): ribosomal protein S6 kinase beta-1 [K04688; EC 2.7.11.1]
EIF4B (104152309): eukaryotic translation initiation factor 4B isoform X1 [K03258]
RPS6 (104145479): 40S ribosomal protein S6 [K02991]
STRADA (104144776): STE20-related kinase adapter protein alpha [K08271]
STRADB (104150165): STE20-related kinase adapter protein beta [K17532]
STK11 (104139524): serine/threonine-protein kinase STK11 [K07298; EC 2.7.11.1]
CAB39L (104146536): calcium-binding protein 39-like isoform X1 [K08272]
CAB39 (104143550): calcium-binding protein 39 [K08272]
PRKAA1 (104147829): 5'-AMP-activated protein kinase catalytic subunit alpha-1 [K07198; EC 2.7.11.31]
PRKAA2 (104149632): LOW QUALITY PROTEIN: 5'-AMP-activated protein kinase catalytic subunit alpha-2 [K07198; EC 2.7.11.31]
TSC1 (104138251): hamartin isoform X1 [K07206]
TSC2 (104138420): tuberin isoform X1 [K07207]
TBC1D7 (104146081): TBC1 domain family member 7 isoform X1 [K20396]
RHEB (104148866): GTP-binding protein Rheb [K07208]
WNT2B (104142300): protein Wnt-2b [K00182]
WNT2 (104153578): protein Wnt-2 [K00182]
WNT3A (104150119): protein Wnt-3a [K00312]
WNT3 (104150845): proto-oncogene Wnt-3 [K00312]
104150707: protein Wnt-4-like [K00408]
WNT4 (104153641): protein Wnt-4 [K00408]
WNT5A (104152766): protein Wnt-5a [K00444]
WNT5B (104147273): protein Wnt-5b [K00444]
WNT7A (104152715): protein Wnt-7a [K00572]
WNT7B (104146624): protein Wnt-7b isoform X1 [K00572]
WNT8A (104141080): protein Wnt-8a [K00714]
WNT8B (104141800): protein Wnt-8b [K00714]
WNT9A (104150118): protein Wnt-9a [K01064]
WNT9B (104150870): protein Wnt-9b [K01064]
WNT10A (104153735): protein Wnt-10a [K01357]
104152361: protein Wnt-11b-like [K01384]
WNT11 (104152790): protein Wnt-11 isoform X1 [K01384]
WNT16 (104152131): protein Wnt-16 [K01558]
FZD7 (104150184): frizzled-7 [K02432]
FZD2 (104150881): frizzled-2 [K02235]
FZD3 (104139004): frizzled-3 isoform X1 [K02329]
FZD4 (104153661): frizzled-4 [K02354]
FZD5 (104144024): frizzled-5 [K02375]
FZD6 (104148956): frizzled-6 [K02376]
FZD9 (104147481): frizzled-9 [K02842]
FZD10 (104138832): frizzled-10 [K02842]
LRP5 (104139894): low-density lipoprotein receptor-related protein 5 isoform X1 [K03068]
LRP6 (104146611): low-density lipoprotein receptor-related protein 6 [K03068]
DVL3 (104148880): segment polarity protein dishevelled homolog DVL-3 [K02353]
DVL1 (104141915): segment polarity protein dishevelled homolog DVL-1 [K02353]
GSK3B (104153693): glycogen synthase kinase-3 beta [K03083; EC 2.7.11.26]
TNFRSF1A (104153670): tumor necrosis factor receptor superfamily member 1A [K03158]
IKBKB (104148759): inhibitor of nuclear factor kappa-B kinase subunit beta [K07209; EC 2.7.11.10]
INS (104143748): insulin [K04526]
IGF1 (104147350): insulin-like growth factor I isoform X1 [K05459]
INSR (104146182): insulin receptor [K04527; EC 2.7.10.1]
IGF1R (104148380): insulin-like growth factor 1 receptor [K05087; EC 2.7.10.1]
GRB2 (104138567): growth factor receptor-bound protein 2 [K04364]
SOS2 (104145513): son of sevenless homolog 2 [K03099]
SOS1 (104151819): son of sevenless homolog 1 [K03099]
HRAS (104143715): GTPase HRas [K02833]
KRAS (104154112): GTPase KRas isoform X1 [K07827]
NRAS (104142365): GTPase NRas [K07828]
BRAF (104147394): serine/threonine-protein kinase B-raf [K04365; EC 2.7.11.1]
RAF1 (104152703): RAF proto-oncogene serine/threonine-protein kinase [K04366; EC 2.7.11.1]
MAP2K1 (104139226): dual specificity mitogen-activated protein kinase kinase 1 isoform X1 [K04368; EC 2.7.12.2]
MAP2K2 (104145759): dual specificity mitogen-activated protein kinase kinase 2 isoform X1 [K04369; EC 2.7.12.2]
MAPK1 (104138865): LOW QUALITY PROTEIN: mitogen-activated protein kinase 1 [K04371; EC 2.7.11.24]
RPS6KA1 (104148985): ribosomal protein S6 kinase alpha-1 isoform X1 [K04373; EC 2.7.11.1]
RPS6KA6 (104152347): ribosomal protein S6 kinase alpha-6 isoform X1 [K04373; EC 2.7.11.1]
RPS6KA2 (104147923): ribosomal protein S6 kinase alpha-2 isoform X1 [K04373; EC 2.7.11.1]
RPS6KA3 (104140467): ribosomal protein S6 kinase alpha-3 [K04373; EC 2.7.11.1]
IRS1 (104144662): insulin receptor substrate 1 [K16172]
PIK3R2 (104145800): phosphatidylinositol 3-kinase regulatory subunit beta [K02649]
PIK3R1 (104152968): phosphatidylinositol 3-kinase regulatory subunit alpha isoform X1 [K02649]
PIK3R3 (104147993): phosphatidylinositol 3-kinase regulatory subunit gamma [K02649]
PIK3CA (104149966): phosphatidylinositol 4,5-bisphosphate 3-kinase catalytic subunit alpha isoform [K00922; EC 2.7.1.153]
PIK3CB (104143574): phosphatidylinositol 4,5-bisphosphate 3-kinase catalytic subunit beta isoform [K00922; EC 2.7.1.153]
PIK3CD (104141884): LOW QUALITY PROTEIN: phosphatidylinositol 4,5-bisphosphate 3-kinase catalytic subunit delta isoform [K00922; EC 2.7.1.153]
PTEN (104144083): phosphatidylinositol 3,4,5-trisphosphate 3-phosphatase and dual-specificity protein phosphatase PTEN [K01110; EC 3.1.3.16, 3.1.3.48, 3.1.3.67]
PDPK1 (104139059): 3-phosphoinositide-dependent protein kinase 1 isoform X1 [K06276; EC 2.7.11.1]
AKT3 (104150063): RAC-gamma serine/threonine-protein kinase isoform X1 [K04456; EC 2.7.11.1]
AKT2 (104141153): RAC-beta serine/threonine-protein kinase [K04456; EC 2.7.11.1]
AKT1 (104144489): RAC-alpha serine/threonine-protein kinase [K04456; EC 2.7.11.1]
CHUK (104149540): inhibitor of nuclear factor kappa-B kinase subunit alpha isoform X1 [K04467; EC 2.7.11.10]
MAPKAP1 (104145864): target of rapamycin complex 2 subunit MAPKAP1 isoform X1 [K20410]
RICTOR (104147796): rapamycin-insensitive companion of mTOR isoform X1 [K08267]
PRR5L (104152879): proline-rich protein 5-like [K20411]
PRR5 (104146636): proline-rich protein 5 isoform X1 [K20411]
RHOA (104142885): transforming protein RhoA [K04513]
PRKCA (104146830): protein kinase C alpha type [K02677; EC 2.7.11.13]
PRKCB (104139169): protein kinase C beta type [K19662; EC 2.7.11.13]
104153137: serine/threonine-protein kinase Sgk1 [K13302; EC 2.7.11.1]
